Tricarboxylic acid cycle in Caedimonas varicaedens

Class: Carbohydrate metabolism. Proteins placed by automatic annotation (unreviewed entries).

Sub-pathway: isocitrate from oxaloacetate
Step 1 of 2: citrate synthase (unknown stereospecificity) (EC 2.3.3.16); citrate (Si)-synthase (EC 2.3.3.1). Genes: gltA (Cva_01167, A0A0K8MD93)
  oxaloacetate + acetyl-CoA + H2O = citrate + CoA + H(+) [RHEA:16845]
Step 2 of 2: aconitate hydratase (EC 4.2.1.3); 2-methylisocitrate dehydratase (EC 4.2.1.99). Genes: acnA (Cva_01055, A0A0K8MDV9)
  citrate = D-threo-isocitrate [RHEA:10336]
  (2S,3R)-3-hydroxybutane-1,2,3-tricarboxylate = 2-methyl-cis-aconitate + H2O [RHEA:17941]

Sub-pathway: succinate from succinyl-CoA (ligase route)
Step 1 of 1: succinate--CoA ligase (ADP-forming) (EC 6.2.1.5); succinate--CoA ligase (GDP-forming) (EC 6.2.1.4). Genes: sucD (Cva_01527, A0A0K8MEF8)
  succinate + ATP + CoA = succinyl-CoA + ADP + phosphate [RHEA:17661]
  GTP + succinate + CoA = succinyl-CoA + GDP + phosphate [RHEA:22120]
Step 1 of 1: succinate--CoA ligase (ADP-forming) (EC 6.2.1.5); succinate--CoA ligase (GDP-forming) (EC 6.2.1.4); malate--CoA ligase (EC 6.2.1.9). Genes: sucC (Cva_01528, A0A0K8MF52)
  succinate + ATP + CoA = succinyl-CoA + ADP + phosphate [RHEA:17661]
  GTP + succinate + CoA = succinyl-CoA + GDP + phosphate [RHEA:22120]
  (S)-malate + ATP + CoA = (S)-malyl-CoA + ADP + phosphate [RHEA:26193]

Sub-pathway: fumarate from succinate (eukaryal route)
Step 1 of 1: succinate dehydrogenase (EC 1.3.5.1). Genes: sdhB (Cva_01036, A0A0K8MD37), sdhA (Cva_01037, A0A0K8MDT8)
  a quinone + succinate = fumarate + a quinol [RHEA:40523]

Sub-pathway: (S)-malate from fumarate
Step 1 of 1: fumarate hydratase (EC 4.2.1.2). Genes: fumC (Cva_00399, A0A0K8MCZ3)
  (S)-malate = fumarate + H2O [RHEA:12460]

Not placed at a step:
Other members. Genes: Cva_01038 (A0A0K8MES6)
